Organism: Synechococcus elongatus PCC 7942
Source: SynelCyc 26.5
This pathway was predicted computationally in this organism.

Steps:
1. L-aspartate + ATP => L-aspartyl-4-phosphate + ADP (EC 2.7.2.4)
   enzyme: aspartate kinase, encoded by ask (SYNPCC7942_1001)
2. H+ + NADPH + L-aspartyl-4-phosphate => NADP+ + phosphate + L-aspartate-semialdehyde (EC 1.2.1.11)
   enzyme: Aspartate-semialdehyde dehydrogenase, encoded by asd (SYNPCC7942_1848); located in cytosol
3. L-aspartate-semialdehyde + NAD(P)H + H+ => L-homoserine + NAD(P)+ (EC 1.1.1.3)
   enzyme: Homoserine dehydrogenase, encoded by thrA (SYNPCC7942_2090)
4. L-homoserine + succinyl-CoA => O-succinyl-L-homoserine + coenzyme A (EC 2.3.1.46)
   enzyme: homoserine O-succinyltransferase, encoded by metA (SYNPCC7942_0371); located in cytosol
5. L-cysteine + O-succinyl-L-homoserine => H+ + succinate + L-cystathionine (EC 2.5.1.48)
   enzyme: O-succinylhomoserine(thiol)-lyase, encoded by metY (SYNPCC7942_0370); evidence: computational, PMID 15189570
6. L-cystathionine => H+ + 2-aminoprop-2-enoate + L-homocysteine (EC 4.4.1.8)
   enzyme: L-cysteine/cystine lyase, encoded by csdB (SYNPCC7942_1255)
7. L-homocysteine + a 5-methyltetrahydrofolate => L-methionine + a tetrahydrofolate (EC 2.1.1.13)
   enzyme: 5-methyltetrahydrofolate--homocysteine methyltransferase, encoded by metH (SYNPCC7942_1372)
8. N5-methyl--tetrahydropteroyl tri-L-glutamate + L-homocysteine => tetrahydropteroyl tri-L-glutamate + L-methionine (EC 2.1.1.14)
   no enzyme is linked to this step in the database
   follows step 6
9. ATP + L-methionine + H2O => S-adenosyl-L-methionine + phosphate + diphosphate (EC 2.5.1.6)
   enzyme: S-adenosylmethionine synthetase, encoded by metK (SYNPCC7942_2463); located in cytosol

Genes (8): ask, asd, thrA, metA, metY, csdB, metH, metK

The pathway described above is: superpathway of S-adenosyl-L-methionine biosynthesis

Identifier: MET-SAM-PWY
Sub-pathways: L-methionine biosynthesis I; L-homoserine biosynthesis; S-adenosyl-L-methionine biosynthesis
Linked pathways: L-cysteine -> L-cysteine biosynthesis I
Evidence: computational
